# p53 signaling pathway - Mus musculus (house mouse)
KEGG pathway mmu04115
Organism: Mus musculus (house mouse) (Eukaryotes > Animals > Mammals > Rodents)
Class: Cellular Processes > Cell growth and death

p53 activation is induced by a number of stress signals, including DNA damage, oxidative stress and activated oncogenes. The p53 protein is employed as a transcriptional activator of p53-regulated genes. This results in three major outputs; cell cycle arrest, cellular senescence or apoptosis. Other p53-regulated gene functions communicate with adjacent cells, repair the damaged DNA or set up positive and negative feedback loops that enhance or attenuate the functions of the p53 protein and integrate these stress responses with other signal transduction pathways.

## Interactions and regulation
  Atm activates Chek2 and Trp53 by phosphorylation.
  Chek2 activates Trp53 by phosphorylation.
  Trp53 activates Mdm2.
  Trp53 induces expression of Cdkn1a, Sfn, Rprm, Gadd45a/Gadd45b/Gadd45g, Gtse1, Fas, Pidd1, Tnfrsf10b, Bax, Pmaip1, Ei24, Shisa5, Perp, Zmat3, Siah1a/Siah1b, Igfbp3, Serpine1, Adgrb1, Cd82, Thbs1, Serpinb5, Ddb2, Rrm2/Rrm2b, Sesn1/Sesn2/Sesn3, Pten, Tsc2, Steap3, Mdm2, Cop1, Rchy1, Ccng1/Ccng2, Ppm1d, Trp73, Siva1, Aifm2 and Zfp385a.
  Sfn inhibits the complex of Cdk1 + Ccnb2/Ccnb1/Ccnb1-ps.
  Cdkn1a inhibits the complex of Cdk4/Cdk6 + Ccnd1/Ccnd2/Ccnd3 and the complex of Cdk2 + Ccne1/Ccne2.
  Gadd45a/Gadd45b/Gadd45g inhibits the complex of Cdk1 + Ccnb2/Ccnb1/Ccnb1-ps.
  Tnfrsf10b acts indirectly on Casp8.
  Casp8 activates Casp3.
  Siva1 inhibits Bcl2l1 and Bcl2.
  Bcl2 inhibits Bax.
  Bcl2l1 inhibits Bax.
  Siah1a/Siah1b acts indirectly on Cycs/Cyct.
  Cycs/Cyct activates Casp9.
  Casp9 activates Casp3.
  Igfbp3 inhibits Igf1.
  Atr activates Chek1 and Trp53 by phosphorylation.
  Chek1 activates Trp53 by phosphorylation.
  Cdkn2a inhibits Mdm2.
  Bbc3 induces expression of Trp53.
  Bid acts indirectly on Cycs/Cyct.
  Apaf1 activates Casp9.
  Mdm4 activates Mdm2.
  Mdm4 inhibits Trp53.
  Ppp1r13l inhibits Trp53.

## Genes
  Adgrb1 (107831): adhesion G protein-coupled receptor B1 isoform 1 precursor [K04596]
  Ddb2 (107986): DNA damage-binding protein 2 isoform 1 [K10140]
  Apaf1 (11783): apoptotic protease-activating factor 1 isoform 1 [K02084]
  Atm (11920): serine-protein kinase ATM [K04728; EC 2.7.11.1]
  Bax (12028): apoptosis regulator BAX isoform 1 [K02159]
  Bcl2 (12043): apoptosis regulator Bcl-2 isoform 1 [K02161]
  Bcl2l1 (12048): bcl-2-like protein 1 isoform a [K04570]
  Bid (12122): BH3-interacting domain death agonist [K04726]
  Casp3 (12367): caspase-3 [K02187; EC 3.4.22.56]
  Casp8 (12370): caspase-8 isoform 1 [K04398; EC 3.4.22.61]
  Casp9 (12371): caspase-9 isoform 1 precursor [K04399; EC 3.4.22.62]
  Ccnb2 (12442): G2/mitotic-specific cyclin-B2 [K21770]
  Ccnd1 (12443): G1/S-specific cyclin-D1 isoform 2 [K04503]
  Ccnd2 (12444): G1/S-specific cyclin-D2 [K10151]
  Ccnd3 (12445): G1/S-specific cyclin-D3 [K10152]
  Ccne1 (12447): G1/S-specific cyclin-E1 [K06626]
  Ccne2 (12448): G1/S-specific cyclin-E2 isoform 1 [K06626]
  Ccng1 (12450): cyclin-G1 [K10145]
  Ccng2 (12452): cyclin-G2 [K10146]
  Cd82 (12521): CD82 antigen [K06509]
  Cdk1 (12534): cyclin-dependent kinase 1 [K02087; EC 2.7.11.22, 2.7.11.23]
  Cdk2 (12566): cyclin-dependent kinase 2 isoform 1 [K02206; EC 2.7.11.22]
  Cdk4 (12567): cyclin-dependent kinase 4 isoform 1 [K02089; EC 2.7.11.22]
  Cdk6 (12571): cyclin-dependent kinase 6 [K02091; EC 2.7.11.22]
  Cdkn1a (12575): cyclin-dependent kinase inhibitor 1 [K06625]
  Cdkn2a (12578): cyclin-dependent kinase inhibitor 2A isoform p19ARF [K06621]
  Chek1 (12649): serine/threonine-protein kinase Chk1 isoform 1 [K02216; EC 2.7.11.1]
  Cycs (13063): cytochrome c, somatic [K08738]
  Cyct (13067): cytochrome c, testis-specific [K08738]
  Gadd45a (13197): growth arrest and DNA damage-inducible protein GADD45 alpha [K04402]
  Ei24 (13663): etoposide-induced protein 2.4 [K10134]
  Sesn1 (140742): sestrin-1 isoform 2 [K10141]
  Fas (14102): tumor necrosis factor receptor superfamily member 6 isoform 1 precursor [K04390]
  Igf1 (16000): insulin-like growth factor I isoform 4 preproprotein [K05459]
  Igfbp3 (16009): insulin-like growth factor-binding protein 3 precursor [K10138]
  Bbc3 (170770): bcl-2-binding component 3 isoform a [K10132]
  Mdm2 (17246): E3 ubiquitin-protein ligase Mdm2 isoform 1 [K06643; EC 2.3.2.27]
  Mdm4 (17248): protein Mdm4 isoform 2 [K10127]
  Gadd45b (17873): growth arrest and DNA damage-inducible protein GADD45 beta [K04402]
  Serpine1 (18787): plasminogen activator inhibitor 1 precursor [K03982]
  Pten (19211): phosphatidylinositol 3,4,5-trisphosphate 3-phosphatase and dual-specificity protein phosphatase PTEN [K01110; EC 3.1.3.16, 3.1.3.48, 3.1.3.67]
  Rrm2 (20135): ribonucleoside-diphosphate reductase subunit M2 [K10808; EC 1.17.4.1]
  Siah1a (20437): E3 ubiquitin-protein ligase SIAH1A [K04506; EC 2.3.2.27]
  Siah1b (20438): E3 ubiquitin-protein ligase SIAH1B [K04506; EC 2.3.2.27]
  Serpinb5 (20724): serpin B5 isoform a [K10139]
  Thbs1 (21825): thrombospondin-1 isoform 2 precursor [K16857]
  Tnfrsf10b (21933): tumor necrosis factor receptor superfamily member 10B precursor [K04722]
  Trp53 (22059): cellular tumor antigen p53 isoform a [K04451]
  Trp73 (22062): tumor protein p73 isoform a [K10148]
  Tsc2 (22084): tuberin isoform 2 [K07207]
  Zmat3 (22401): zinc finger matrin-type protein 3 [K10137]
  Sesn2 (230784): sestrin-2 [K20394]
  Gadd45g (23882): growth arrest and DNA damage-inducible protein GADD45 gamma [K04402]
  Atr (245000): serine/threonine-protein kinase ATR [K06640; EC 2.7.11.1]
  Cop1 (26374): E3 ubiquitin-protein ligase COP1 isoform 1 [K10143; EC 2.3.2.27]
  Ccnb1 (268697): G2/mitotic-specific cyclin-B1 [K05868]
  Zfp385a (29813): zinc finger protein 385A isoform 1 [K26543]
  Gtse1 (29870): G2 and S phase-expressed protein 1 [K10129]
  Siva1 (30954): apoptosis regulatory protein Siva isoform 1 [K22744]
  Ppp1r13l (333654): relA-associated inhibitor [K27356]
  Rrm2b (382985): ribonucleoside-diphosphate reductase subunit M2 B isoform 1 [K10808; EC 1.17.4.1]
  Ccnb1-ps (434175): G2/mitotic-specific cyclin-B1-like [K05868]
  Chek2 (50883): serine/threonine-protein kinase Chk2 isoform 1 [K06641; EC 2.7.11.1]
  Ppm1d (53892): protein phosphatase 1D [K10147; EC 3.1.3.16]
  Sfn (55948): 14-3-3 protein sigma [K06644]
  Pidd1 (57913): p53-induced death domain-containing protein 1 isoform a [K10130]
  Pmaip1 (58801): phorbol-12-myristate-13-acetate-induced protein 1 [K10131]
  Perp (64058): p53 apoptosis effector related to PMP-22 [K10136]
  Shisa5 (66940): protein shisa-5 isoform 1 precursor [K10135]
  Rprm (67874): protein reprimo [K10128]
  Rchy1 (68098): RING finger and CHY zinc finger domain-containing protein 1 isoform 1 [K10144; EC 2.3.2.27]
  Steap3 (68428): metalloreductase STEAP3 isoform b [K10142; EC 1.16.1.-]
  Aifm2 (71361): ferroptosis suppressor protein 1 isoform 2 [K22745]
  Sesn3 (75747): sestrin-3 [K10141]
  Gorab (98376): RAB6-interacting golgin isoform 1 [K19748]

## Related pathways
  Cell cycle; Apoptosis; Cellular senescence

## References
  Levine AJ et al. The P53 pathway: what questions remain to be explored? Cell Death Differ 13:1027-36 (2006) doi:10.1038/sj.cdd.4401910
  Harris SL and Levine AJ. The p53 pathway: positive and negative feedback loops. Oncogene 24:2899-908 (2005) doi:10.1038/sj.onc.1208615
  Balint E E and Vousden KH. Activation and activities of the p53 tumour suppressor protein. Br J Cancer 85:1813-23 (2001) doi:10.1054/bjoc.2001.2128
  Taylor WR and Stark GR. Regulation of the G2/M transition by p53. Oncogene 20:1803-15 (2001) doi:10.1038/sj.onc.1204252
  Hofseth LJ et al. p53: 25 years after its discovery. Trends Pharmacol Sci 25:177-81 (2004) doi:10.1016/j.tips.2004.02.009
  Pietenpol JA and Stewart ZA. Cell cycle checkpoint signaling: cell cycle arrest versus apoptosis. Toxicology 181-182:475-81 (2002) doi:10.1016/S0300-483X(02)00460-2
  Tokino T and Nakamura Y. The role of p53-target genes in human cancer. Crit Rev Oncol Hematol 33:1-6 (2000) doi:10.1016/S1040-8428(99)00051-7
  Hermeking H and Benzinger A. 14-3-3 proteins in cell cycle regulation. Semin Cancer Biol 16:183-92 (2006) doi:10.1016/j.semcancer.2006.03.002
  Sherr CJ. Divorcing ARF and p53: an unsettled case. Nat Rev Cancer 6:663-73 (2006) doi:10.1038/nrc1954
  Feng Z et al. The regulation of AMPK beta1, TSC2, and PTEN expression by p53: stress, cell and tissue specificity, and the role of these gene products in modulating the IGF-1-AKT-mTOR pathways. Cancer Res 67:3043-53 (2007) doi:10.1158/0008-5472.CAN-06-4149
  Resnick-Silverman L and Manfredi JJ. Two Faces of SIVA. Cancer Discov 5:581-3 (2015) doi:10.1158/2159-8290.CD-15-0484
  Resch U et al. Siva1 is a XIAP-interacting protein that balances NFkappaB and JNK signalling to promote apoptosis. J Cell Sci 122:2651-61 (2009) doi:10.1242/jcs.049940
  Barkinge JL et al. The p53-induced Siva-1 plays a significant role in cisplatin-mediated apoptosis. J Carcinog 8:2 (2009) doi:10.4103/1477-3163.45389
  Ohiro Y et al. A novel p53-inducible apoptogenic gene, PRG3, encodes a homologue of the apoptosis-inducing factor (AIF). FEBS Lett 524:163-71 (2002) doi:10.1016/S0014-5793(02)03049-1
  Hu Y et al. Caspase cleavage of iASPP potentiates its ability to inhibit p53 and NF-kappaB. Oncotarget 6:42478-90 (2015) doi:10.18632/oncotarget.6478
